Organism: Oryza sativa ssp. indica
Source: MapMan bin assignment (PLAZA 5.0)

Genes assigned to this bin (1):
- OsR498G0815053400.01

MapMan bin: RNA processing > pre-mRNA splicing > U2-type-intron-specific major spliceosome > U2 small nuclear ribonucleoprotein particle (snRNP) > pre-mRNA splicing factor (SPF30)
Identifier: 16.2.1.2.6
Parent bin: RNA processing > pre-mRNA splicing > U2-type-intron-specific major spliceosome > U2 small nuclear ribonucleoprotein particle (snRNP)
